Organism: Methanospirillum purgamenti. Proteins placed by automatic annotation (unreviewed entries).

Other members. Genes: hdrC (KHC33_05225, A0A8E7AY48), KHC33_05215 (A0A8E7AYP2), hdrB (KHC33_05220, A0A8E7B3V5), KHC33_10335 (A0A8E7EIP6)

Pathway: coenzyme M-coenzyme B heterodisulfide reduction (cofactor metabolism) in Methanospirillum purgamenti.
